L-isoleucine biosynthesis in Solilutibacter oculi

Class: Amino-acid biosynthesis. Proteins placed by automatic annotation (unreviewed entries).

Sub-pathway: L-isoleucine from 2-oxobutanoate
Step 4 of 4: branched-chain-amino-acid transaminase (EC 2.6.1.42). Genes: ilvE (DCD74_00490, A0A344J8L8)
  L-valine + 2-oxoglutarate = 3-methyl-2-oxobutanoate + L-glutamate [RHEA:24813]
  L-isoleucine + 2-oxoglutarate = (S)-3-methyl-2-oxopentanoate + L-glutamate [RHEA:24801]
  L-leucine + 2-oxoglutarate = 4-methyl-2-oxopentanoate + L-glutamate [RHEA:18321]
